Organism: Sebaldella termitidis ATCC 33386. Proteins placed by automatic annotation (unreviewed entries).

Sub-pathway: XMP from xanthine
Step 1 of 1: xanthine phosphoribosyltransferase (EC 2.4.2.22). Genes: xpt (Sterm_2755, D1AMM6)
  XMP + diphosphate = xanthine + 5-phospho-alpha-D-ribose 1-diphosphate [RHEA:10800]

Pathway: XMP biosynthesis via salvage pathway (purine metabolism) in Sebaldella termitidis ATCC 33386.
